# Hippo signaling pathway - multiple species - Sorex araneus (European shrew)
KEGG pathway sara04392
Organism: Sorex araneus (European shrew) (Eukaryotes > Animals > Mammals > Eulipotyphla)
Genes are placed on KEGG's reference pathway by orthology. The organism may not use every step.
Class: Environmental Information Processing > Signal transduction

## Interactions and regulation (reference wiring, genes placed by orthology)
- DCHS2/DCHS1 indirectly activates the complex of WWC1 + NF2 + FRMD6.
- RASSF1 activates STK3.
- STK3 activates LATS1/LATS2 and MOB1A/MOB1B by phosphorylation.
- LATS1/LATS2 inhibits YAP1/WWTR1 by phosphorylation.
- RASSF6 inhibits STK3.
- FAT4 indirectly activates the complex of WWC1 + NF2 + FRMD6.
- CSNK1E indirectly activates the complex of WWC1 + NF2 + FRMD6.
- WWC1 indirectly activates the complex of SAV1 + STK3.
- RASSF4/RASSF2 inhibits STK3.
- LATS1/LATS2 inhibits YAP1 by phosphorylation.
- AJUBA/LIMD1 inhibits SAV1 and LATS1/LATS2.
- YAP1/WWTR1 binds TEAD4 group (TEAD4, TEAD2, TEAD3, TEAD1, 101545916 [TEAD]).
- DCHS2/DCHS1 indirectly activates the complex of WWC1 + NF2.
- FAT4 indirectly activates the complex of WWC1 + NF2.
- CSNK1E indirectly activates the complex of WWC1 + NF2.
- WWC1 indirectly activates the complex of SAV1 + STK3.
- YAP1 binds TEAD4 group.
- LATS1/LATS2 inhibits YAP1.
- PAK1 indirectly activates TEAD4 group.

## Genes
- PAK1 (101546136): serine/threonine-protein kinase PAK 1 [K04409; EC 2.7.11.1]
- STK3 (101538575): serine/threonine-protein kinase 3 [K04412]
- MOB1A (101546933): MOB kinase activator 1 [K06685]
- MOB1B (101549498): MOB kinase activator 1 [K06685]
- LATS1 (101540555): serine/threonine-protein kinase LATS1/2 [K08791; EC 2.7.11.1]
- LATS2 (101547758): serine/threonine-protein kinase LATS1/2 [K08791; EC 2.7.11.1]
- CSNK1E (101545417): casein kinase 1, epsilon [K08960; EC 2.7.11.1]
- TEAD4 (101541086): transcriptional enhancer factor TEF-3 [K09448]
- TEAD2 (101544042): transcriptional enhancer factor TEF-4 isoform X1 [K09448]
- 101545916: transcriptional enhancer factor TEF-5-like [K09448]
- TEAD3 (101552219): transcriptional enhancer factor TEF-5 [K09448]
- TEAD1 (101557894): transcriptional enhancer factor TEF-1 [K09448]
- RASSF1 (101559163): ras association domain-containing protein 1 isoform X3 [K09850]
- RASSF4 (101549455): Ras association domain-containing protein 2/4 [K09851]
- RASSF2 (101550427): Ras association domain-containing protein 2/4 [K09851]
- RASSF6 (101546840): Ras association domain-containing protein 6 [K09854]
- DCHS2 (101541860): protocadherin-16/23 [K16507]
- DCHS1 (101553218): protocadherin-16/23 [K16507]
- FAT4 (101554561): protocadherin Fat 4 [K16669]
- AJUBA (101549640): LIM domain-containing protein [K16682]
- LIMD1 (101550700): LIM domain-containing protein [K16682]
- NF2 (101552209): merlin isoform X1 [K16684]
- WWC1 (101547066): protein KIBRA [K16685]
- SAV1 (101557212): scaffold protein salvador [K16686]
- YAP1 (101546704): transcriptional coactivator YAP1 [K16687]
- WWTR1 (101538325): WW domain-containing transcription regulator protein 1 [K16820]
- FRMD6 (101536896): FERM domain-containing protein 6 [K16822]
